Biosynthesis of various plant secondary metabolites - Methylocystis rosea
KEGG pathway mros00999
Organism: Methylocystis rosea (Prokaryotes > Bacteria > Alphaproteobacteria > Methylocystis)
Genes are placed on KEGG's reference pathway by orthology. The organism may not use every step.
Class: Metabolism > Biosynthesis of other secondary metabolites

## Reactions
* L-Methionine => S-Adenosyl-L-methionine. Orthophosphate + Diphosphate + S-Adenosyl-L-methionine <=> ATP + L-Methionine + H2O (R00177, EC 2.5.1.6). Catalysed by S-adenosylmethionine synthetase: EHO51_04660, EHO51_12470, EHO51_18785.
* cis-beta-D-Glucosyl-2-hydroxycinnamate => cis-2-Hydroxycinnamate. cis-beta-D-Glucosyl-2-hydroxycinnamate + H2O <=> cis-2-Hydroxycinnamate + D-Glucose (R04998, EC 3.2.1.21). Catalysed by beta-glucosidase: EHO51_00020, EHO51_18530.
* 3-Dehydroshikimate => 3,5-Dehydroshikimate. 3-Dehydroshikimate + NADP+ <=> 3,5-Dehydroshikimate + NADPH + H+ (R12885, EC 1.1.1.25). Catalysed by shikimate dehydrogenase: EHO51_11730.

## Compounds on the reference map, across all species
S-Adenosyl-L-methionine; Acetyl-CoA; Oxaloacetate; L-Aspartate; L-Methionine; Phosphoenolpyruvate; L-Tryptophan; L-Phenylalanine; L-Tyrosine; Malonyl-CoA; Anthranilate; Agmatine; p-Coumaroyl-CoA; Chorismate; Prephenate; Caffeoyl-CoA; Geranylgeranyl diphosphate; Feruloyl-CoA; trans-Cinnamate; trans,trans-Farnesyl diphosphate; Indole; Shikimate; Coniferyl alcohol; Squalene; Bergaptol; Xanthotoxol; (S)-2,3-Epoxysqualene; 1-O-Galloyl-beta-D-glucose; 3-(2-Hydroxyphenyl)propanoate; Gallate; Scopolin; Bergapten; Scopoletin; trans-2-Hydroxycinnamate; Xanthotoxin; Isopimpinellin; Dihydrocoumarin; 3-Dehydroshikimate; 5-Hydroxyxanthotoxin; Indoleglycerol phosphate; p-Coumaroylagmatine; Pentagalloylglucose; DIMBOA-glucoside; trans-beta-D-Glucosyl-2-hydroxycinnamate; Nicotianamine; (+)-Pinoresinol; cis-2-Hydroxycinnamate; cis-beta-D-Glucosyl-2-hydroxycinnamate; Coumarin; Zeaxanthin; Dronabinol; Cannabidiol; Gramine; Hordatine A; Hordatine B; Crocetin; Crocin; beta-Amyrin; Echinocystic acid; Ginsenoside Rg1; Quillaic acid; Angelicin; Esculetin; Fraxetin; Marmesin; Psoralen; Scoparone; Umbelliferone; Deoxypodophyllotoxin; Dihydroanhydropodorhizol; Lariciresinol; Matairesinol; Cannabidiolic acid; Podophyllotoxin; 3-Hydroxyindolin-2-one; Indolin-2-one; 2'-Deoxymugineic acid; 3''-Deamino-3''-oxonicotianamine; Mugineic acid; 3-Epihydroxymugineic acid; 3-Epihydroxy-2'-deoxymugineic acid; HBOA; DIBOA; DIBOA-glucoside; Picrocrocin; Safranal; Oleanolic acid; trans-Crocetin (beta-D-glucosyl) (beta-D-gentibiosyl) ester; TRIBOA-glucoside; Isoscopoletin; Osthenol; Demethylsuberosin; Secoisolariciresinol; Feruloylagmatine; (+)-Columbianetin; Crocetin dialdehyde; (3S)-3-Hydroxycyclocitral; Dammarenediol-II; beta-D-Glucosyl crocetin; Bis(beta-D-glucosyl) crocetin; beta-D-Gentiobiosyl crocetin; Cannabigerolate; 3,5,7-Trioxododecanoyl-CoA; 2,4-Dihydroxy-6-pentylbenzoate; (-)-Lariciresinol; (-)-Pinoresinol; (+)-Secoisolariciresinol; Ginsenoside Rb1; Protopanaxadiol; Protopanaxatriol; Ginsenoside Rd; Ginsenoside Rg3; Ginsenoside F2; Ginsenoside F1; beta-Citraurin; Bursehernin; (-)-5'-Demethylyatein; Pluviatolide; 6-Hydroxyferuloyl-CoA; 3-(Aminomethyl)indole; (1H-Indol-3-yl)-N-methylmethanamine; Delta9-Tetrahydrocannabinolate; Sideretin; 2,4-Dihydroxycinnamoyl-CoA; Ginsenoside C-K; (20S)-Ginsenoside Rh2; Ginsenoside Rh1; Bergamottin; Epoxybergamottin; 6',7'-Dihydroxybergamottin; 3,5-Dehydroshikimate; 5,8-Dihydroxypsoralen; 8-Hydroxybergapten; 6,7,8-Trihydroxycoumarin; Quillaic acid 3-O-beta-D-glucuronide; Quillaic acid 3-O-beta-D-galactosyl-1,2-beta-D-glucuronide; Quillaic acid 3-O-beta-D-xylosyl-1,3-(beta-D-galactosyl-1,2)-beta-D-glucuronide; Quillaic acid 3-O-alpha-L-rhamnosyl-1,3-(beta-D-galactosyl-1,2)-beta-D-glucuronide; Quillaic acid 3-O-beta-D-xylosyl-1,3-(beta-D-galactosyl-1,2)-beta-D-glucuronide-28-O-beta-D-fucoside; Quillaic acid 3-O-alpha-L-rhamnosyl-1,3-(beta-D-galactosyl-1,2)-beta-D-glucuronide-28-O-beta-D-fucoside; Quillaic acid 3-O-beta-D-xylosyl-1,3-(beta-D-galactosyl-1,2)-beta-D-glucuronide-28-O-alpha-L-rhamnosyl-1,2-beta-D-fucoside; Quillaic acid 3-O-alpha-L-rhamnosyl-1,3-(beta-D-galactosyl-1,2)-beta-D-glucuronide-28-O-alpha-L-rhamnosyl-1,2-beta-D-fucoside; Quillaic acid 3-O-beta-D-xylosyl-1,3-(beta-D-galactosyl-1,2)-beta-D-glucuronide-28-O-beta-D-xylosyl-1,4-alpha-L-rhamnosyl-1,2-beta-D-fucoside; Quillaic acid 3-O-alpha-L-rhamnosyl-1,3-(beta-D-galactosyl-1,2)-beta-D-glucuronide-28-O-beta-D-xylosyl-1,4-alpha-L-rhamnosyl-1,2-beta-D-fucoside; Quillaic acid 3-O-beta-D-xylosyl-1,3-(beta-D-galactosyl-1,2)-beta-D-glucuronide-28-O-beta-D-xylosyl-1,3-beta-D-xylosyl-1,4-alpha-L-rhamnosyl-1,2-beta-D-fucoside; Quillaic acid 3-O-alpha-L-rhamnosyl-1,3-(beta-D-galactosyl-1,2)-beta-D-glucuronide-28-O-beta-D-xylosyl-1,3-beta-D-xylosyl-1,4-alpha-L-rhamnosyl-1,2-beta-D-fucoside; Quillaic acid 3-O-beta-D-xylosyl-1,3-(beta-D-galactosyl-1,2)-beta-D-glucuronide-28-O-beta-D-apiosyl-1,3-beta-D-xylosyl-1,4-alpha-L-rhamnosyl-1,2-beta-D-fucoside; Quillaic acid 3-O-alpha-L-rhamnosyl-1,3-(beta-D-galactosyl-1,2)-beta-D-glucuronide-28-O-beta-D-apiosyl-1,3-beta-D-xylosyl-1,4-alpha-L-rhamnosyl-1,2-beta-D-fucoside; Quillaic acid 3-O-beta-D-xylosyl-1,3-(beta-D-galactosyl-1,2)-beta-D-glucuronide 28-O-beta-D-apiosyl-1,3-beta-D-xylosyl-1,4-(beta-D-glucosyl-1,3)-alpha-L-rhamnosyl-1,2-(alpha-L-rhamnosyl-1,3)-4-O-acetyl-beta-D-fucoside

## Related pathways
* Glycolysis / Gluconeogenesis; Citrate cycle (TCA cycle); Cysteine and methionine metabolism; Phenylalanine, tyrosine and tryptophan biosynthesis; Terpenoid backbone biosynthesis
